L-histidine biosynthesis in Adhaeribacter arboris

Class: Amino-acid biosynthesis. Proteins placed by automatic annotation (unreviewed entries).

Sub-pathway: L-histidine from 5-phospho-alpha-D-ribose 1-diphosphate
Step 1 of 9: ATP phosphoribosyltransferase (EC 2.4.2.17). Genes: hisG (AHMF7605_05325, A0A2T2YBU7)
  1-(5-phospho-beta-D-ribosyl)-ATP + diphosphate = 5-phospho-alpha-D-ribose 1-diphosphate + ATP [RHEA:18473]
Step 3 of 9: phosphoribosyl-AMP cyclohydrolase (EC 3.5.4.19); phosphoribosyl-ATP diphosphatase (EC 3.6.1.31). Genes: hisI (AHMF7605_05290, A0A2T2YBS0)
  1-(5-phospho-beta-D-ribosyl)-5'-AMP + H2O = 1-(5-phospho-beta-D-ribosyl)-5-[(5-phospho-beta-D-ribosylamino)methylideneamino]imidazole-4-carboxamide [RHEA:20049]
  1-(5-phospho-beta-D-ribosyl)-ATP + H2O = 1-(5-phospho-beta-D-ribosyl)-5'-AMP + diphosphate + H(+) [RHEA:22828]
Step 4 of 9: 1-(5-phosphoribosyl)-5-[(5-phosphoribosylamino)methylideneamino]imidazole-4-carboxamide isomerase (EC 5.3.1.16). Genes: hisA (AHMF7605_05300, A0A2T2YBT5)
  1-(5-phospho-beta-D-ribosyl)-5-[(5-phospho-beta-D-ribosylamino)methylideneamino]imidazole-4-carboxamide = 5-[(5-phospho-1-deoxy-D-ribulos-1-ylimino)methylamino]-1-(5-phospho-beta-D-ribosyl)imidazole-4-carboxamide [RHEA:15469]
Step 5 of 9: imidazole glycerol-phosphate synthase (EC 4.3.2.10). Genes: hisF (AHMF7605_05295, A0A2T2YBT4)
  5-[(5-phospho-1-deoxy-D-ribulos-1-ylimino)methylamino]-1-(5-phospho-beta-D-ribosyl)imidazole-4-carboxamide + L-glutamine = D-erythro-1-(imidazol-4-yl)glycerol 3-phosphate + 5-amino-1-(5-phospho-beta-D-ribosyl)imidazole-4-carboxamide + L-glutamate + H(+) [RHEA:24793]
Step 5 of 9: imidazole glycerol-phosphate synthase (EC 4.3.2.10); glutaminase (EC 3.5.1.2). Genes: hisH (AHMF7605_05305, A0A2T2YBW1)
  5-[(5-phospho-1-deoxy-D-ribulos-1-ylimino)methylamino]-1-(5-phospho-beta-D-ribosyl)imidazole-4-carboxamide + L-glutamine = D-erythro-1-(imidazol-4-yl)glycerol 3-phosphate + 5-amino-1-(5-phospho-beta-D-ribosyl)imidazole-4-carboxamide + L-glutamate + H(+) [RHEA:24793]
  L-glutamine + H2O = L-glutamate + NH4(+) [RHEA:15889]
Step 6 of 9: imidazoleglycerol-phosphate dehydratase (EC 4.2.1.19); histidinol-phosphatase (EC 3.1.3.15). Genes: hisB (AHMF7605_05310, A0A2T2YBV6)
  D-erythro-1-(imidazol-4-yl)glycerol 3-phosphate = 3-(imidazol-4-yl)-2-oxopropyl phosphate + H2O [RHEA:11040]
  L-histidinol phosphate + H2O = L-histidinol + phosphate [RHEA:14465]
Step 7 of 9: histidinol-phosphate transaminase (EC 2.6.1.9). Genes: hisC (AHMF7605_05315, A0A2T2YBU0)
  L-histidinol phosphate + 2-oxoglutarate = 3-(imidazol-4-yl)-2-oxopropyl phosphate + L-glutamate [RHEA:23744]
Step 8 of 9: histidinol-phosphatase (EC 3.1.3.15). Genes: AHMF7605_21285 (A0A2T2YK13)
  L-histidinol phosphate + H2O = L-histidinol + phosphate [RHEA:14465]
Step 9 of 9: histidinol dehydrogenase (EC 1.1.1.23). Genes: hisD (AHMF7605_05320, A0A2T2YBW8)
  L-histidinol + 2 NAD(+) + H2O = L-histidine + 2 NADH + 3 H(+) [RHEA:20641]
